Organism: Oryza sativa Japonica Group
Source: MapMan bin assignment (MapMan store resource 541)

Genes assigned to this bin (29):
LOC107275263 LOC107277347 LOC4325161 LOC4325611 LOC4325613 LOC4326419 LOC4327092 LOC4327093 LOC4328383 LOC4328489 LOC4331474 LOC4332665 LOC4332786 LOC4337736 LOC4338083 LOC4338445 LOC4339306 LOC4341477 LOC4344036 LOC4344287 LOC4344342 LOC4345687 LOC4347071 LOC4347072 LOC4349594
LOC4349698 LOC4351307 LOC4351419 LOC_Os07g05620

MapMan bin: Protein modification > phosphorylation > CAMK protein kinase superfamily > SNF1-related protein kinase (SnRK3)
Identifier: 18.4.5.3
Parent bin: Protein modification > phosphorylation > CAMK protein kinase superfamily
